# Exopolysaccharide biosynthesis - Pseudomonas sediminis
KEGG pathway psej00543
Organism: Pseudomonas sediminis (Prokaryotes > Bacteria > other Gammaproteobacteria > Pseudomonas)
The steps and any description are KEGG's general ones. This genome's genes are matched to them by orthology.
Class: Metabolism > Glycan biosynthesis and metabolism

Extracellular polysaccharides or exopolysaccharides (EPS) are diverse macromolecules synthesized by microorganisms and secreted into the surrounding environment. Major parts of biofilms for bacterial communities are formed by exopolysaccharides, such as colonic acid, alginate, Psl polysaccharide, poly-N-acetyl-glucosamine and vibrio polysaccharide. Other examples of EPSs include amylovoran and stewartan in plant-pathogenic bacteria, as well as industrially used xanthan.

Genes:
  HNQ25_10160: glycosyltransferase [K19290; EC 2.4.1.33]
  HNQ25_19285: glycosyltransferase family 2 protein [K19290; EC 2.4.1.33]
  HNQ25_10155: PilZ domain-containing protein [K19291; EC 2.4.1.33]
  HNQ25_19290: alginate biosynthesis protein Alg44 [K19291; EC 2.4.1.33]
  HNQ25_10140: MBOAT family protein [K19294]
  HNQ25_19320: MBOAT family protein [K19294]
  HNQ25_10135: hypothetical protein [K19295]
  HNQ25_19325: alginate O-acetyltransferase [K19295]
  HNQ25_10130: alginate O-acetyltransferase AlgF [K19296]
  HNQ25_19330: alginate O-acetyltransferase AlgF [K19296]
  HNQ25_10125: hypothetical protein [K19293]
  HNQ25_19310: alginate O-acetyltransferase [K19293]
  cysE (HNQ25_07390): serine O-acetyltransferase [K00640; EC 2.3.1.30]
  HNQ25_13150: acyltransferase [K16568]
